Organism: Halopseudomonas salegens. Proteins placed by automatic annotation (unreviewed entries).

Sub-pathway: 2-hydroxy-3-oxobutyl phosphate from D-ribulose 5-phosphate
Step 1 of 1: 3,4-dihydroxy-2-butanone-4-phosphate synthase (EC 4.1.99.12). Genes: ribB (SAMN05216210_0725, A0A1H2EHD7)
  D-ribulose 5-phosphate = (2S)-2-hydroxy-3-oxobutyl phosphate + formate + H(+) [RHEA:18457]

Sub-pathway: 5-amino-6-(D-ribitylamino)uracil from GTP
Step 1 of 4: GTP cyclohydrolase II (EC 3.5.4.25). Genes: ribA (SAMN05216210_0731, A0A1H2EHK3)
  GTP + 4 H2O = 2,5-diamino-6-hydroxy-4-(5-phosphoribosylamino)-pyrimidine + formate + 2 phosphate + 3 H(+) [RHEA:23704]
Step 2 of 4: diaminohydroxyphosphoribosylaminopyrimidine deaminase (EC 3.5.4.26); 5-amino-6-(5-phosphoribosylamino)uracil reductase (EC 1.1.1.193). Genes: SAMN05216210_0723 (A0A1H2EHC1)
  2,5-diamino-6-hydroxy-4-(5-phosphoribosylamino)-pyrimidine + H2O + H(+) = 5-amino-6-(5-phospho-D-ribosylamino)uracil + NH4(+) [RHEA:21868]
  5-amino-6-(5-phospho-D-ribitylamino)uracil + NADP(+) = 5-amino-6-(5-phospho-D-ribosylamino)uracil + NADPH + H(+) [RHEA:17845]

Sub-pathway: riboflavin from 2-hydroxy-3-oxobutyl phosphate and 5-amino-6-(D-ribitylamino)uracil
Step 1 of 2: 6,7-dimethyl-8-ribityllumazine synthase (EC 2.5.1.78). Genes: ribH (SAMN05216210_0726, A0A1H2EHE8)
  (2S)-2-hydroxy-3-oxobutyl phosphate + 5-amino-6-(D-ribitylamino)uracil = 6,7-dimethyl-8-(1-D-ribityl)lumazine + phosphate + 2 H2O + H(+) [RHEA:26152]

Pathway: riboflavin biosynthesis (cofactor biosynthesis) in Halopseudomonas salegens.
